16S rRNA modification in Halorhodospira halophila SL1

Genome GCF_000015585.1 (Gammaproteobacteria); 10 of 16 orthologous groups present.

- RsmA, 16S rRNA A1518 and A1519 N6-dimethyltransferase RsmA/KsgA/DIM1 (COG0030; EC 2.1.1.182): HHAL_RS05225 (WP_011813822.1, 265 aa)
- RsmB, 16S rRNA C967 or C1407 C5-methylase, RsmB/RsmF family (COG0144; EC 2.1.1.176): HHAL_RS11720 (WP_011815106.1, 429 aa), HHAL_RS12355 (WP_011812874.1, 485 aa)
- RsmD, 16S rRNA G966 N2-methylase RsmD (COG0742; EC 2.1.1.171): HHAL_RS11655 (WP_011815093.1, 196 aa)
- RsmE, 16S rRNA U1498 N3-methylase RsmE (COG1385; EC 2.1.1.193): HHAL_RS04760 (WP_011813732.1, 240 aa)
- RsmG, 16S rRNA G527 N7-methylase RsmG (COG0357; EC 2.1.1.170): HHAL_RS00015 (WP_011812819.1, 209 aa)
- RmsH, 16S rRNA C1402 N4-methylase RsmH (COG0275; EC 2.1.1.199): HHAL_RS10605 (WP_011814885.1, 324 aa)
- RsmI, 16S rRNA C1402 (ribose-2'-O) methylase RsmI (COG0313; EC 2.1.1.198): HHAL_RS10615 (WP_244857305.1, 284 aa)
- RsuA, 16S rRNA U516 or 23S rRNA U2605 pseudouridylate synthase RsuA (COG1187; EC 5.4.99.19): HHAL_RS02955 (WP_011813390.1, 278 aa)
- YbeY, 16S rRNA maturation RNase YbeY (COG0319): HHAL_RS04560 (WP_011813690.1, 154 aa)
- RlmE, 16S rRNA U1369 methylase RlmE/FtsJ (COG0293): HHAL_RS08930 (WP_011814557.1, 212 aa)
Not found in this genome: RsmC (COG2813), RimM (COG0806), IMP4 (COG2136), Nop10 (COG2260), Tsr3 (COG2042), GAR1 (COG3277)
